Histidine biosynthesis in Persicimonas caeni YN101

Genome GCF_007993775.1 (Myxococcota); 10 of 11 orthologous groups present.

- PrsA, Phosphoribosylpyrophosphate synthetase (COG0462; EC 2.7.6.1): FRD00_RS04870 (WP_141196587.1, 319 aa), FRD00_RS05135 (WP_141196635.1, 297 aa), FRD00_RS07255 (WP_141197029.1, 334 aa), FRD00_RS26075 (WP_141200527.1, 303 aa), FRD00_RS26800 (WP_141200664.1, 324 aa)
- HisG, ATP phosphoribosyltransferase (COG0040; EC 2.4.2.17): FRD00_RS26245 (WP_141200559.1, 242 aa), FRD00_RS29625 (WP_141201200.1, 296 aa)
- HisI2, Phosphoribosyl-ATP pyrophosphohydrolase (COG0140; EC 3.6.1.31): FRD00_RS29600 (WP_141201195.1, 420 aa)
- HisI1, Phosphoribosyl-AMP cyclohydrolase (COG0139; EC 3.5.4.19): FRD00_RS29600 (WP_141201195.1, 420 aa)
- HisA, Phosphoribosylformimino-5-aminoimidazole carboxamide ribonucleotide (ProFAR) isomerase (COG0106; EC 5.3.1.16): FRD00_RS29600 (WP_141201195.1, 420 aa)
- HisF, Imidazole glycerol-phosphate, synthase subunit (COG0107; EC 4.3.2.10): FRD00_RS29605 (WP_141201196.1, 253 aa)
- HisH, Imidazole glycerol-phosphate synthase, glutamine amidotransferase subunit (COG0118; EC 4.3.2.10): FRD00_RS29610 (WP_141201197.1, 199 aa)
- HisB2, Imidazole glycerol-phosphate dehydratase (COG0131; EC 4.2.1.19): FRD00_RS29615 (WP_141201198.1, 195 aa)
- HIS2, Histidinol phosphatase, PHP family (COG1387; EC 3.1.3.15): FRD00_RS18835 (WP_141199185.1, 574 aa)
- HisD, Histidinol dehydrogenase (COG0141; EC 1.1.1.23): FRD00_RS29595 (WP_141201194.1, 423 aa)
Not found in this genome: HisB1/GmhB (COG0241)
